# Phytohormone action > strigolactone > biosynthesis > oxidoreductase (LBO)

Organism: Salvia bowleyana
Source: MapMan bin assignment (PLAZA 5.0)

Genes assigned to this bin (1):
- SalBow2G1463

Identifier: 11.9.1.5
Parent bin: Phytohormone action > strigolactone > biosynthesis
